Pyruvate fermentation in Melissococcus plutonius ATCC 35311

Class: Fermentation. Proteins placed by automatic annotation (unreviewed entries).

Sub-pathway: formate from pyruvate
Step 1 of 1: formate C-acetyltransferase (EC 2.3.1.54). Genes: MPTP_1111 (F3YAN6)
  formate + acetyl-CoA = pyruvate + CoA [RHEA:11844]
